Organism: Vagococcus acidifermentans. Proteins placed by automatic annotation (unreviewed entries).

Sub-pathway: CTP from cytidine
Step 1 of 3: uridine/cytidine kinase (EC 2.7.1.48). Genes: udk (CBF27_09810, A0A430ASD6)
  cytidine + ATP = CMP + ADP + H(+) [RHEA:24674]
  uridine + ATP = UMP + ADP + H(+) [RHEA:16825]

Pathway: CTP biosynthesis via salvage pathway (pyrimidine metabolism) in Vagococcus acidifermentans.
